Organism: Brachypteracias leptosomus. Proteins placed by automatic annotation (unreviewed entries).

Member: purine-nucleoside phosphorylase (EC 2.4.2.1). Genes: Pnp (BRALEP_R13067, A0A7L2VQW1)
  inosine + phosphate = alpha-D-ribose 1-phosphate + hypoxanthine [RHEA:27646]
  guanosine + phosphate = alpha-D-ribose 1-phosphate + guanine [RHEA:13233]
  2'-deoxyinosine + phosphate = 2-deoxy-alpha-D-ribose 1-phosphate + hypoxanthine [RHEA:27750]
  2'-deoxyguanosine + phosphate = 2-deoxy-alpha-D-ribose 1-phosphate + guanine [RHEA:27738]

Pathway: purine nucleoside salvage (purine metabolism) in Brachypteracias leptosomus.
